Nucleotide metabolism > purines > catabolism
Calamus simplicifolius, MapMan bin assignment (PLAZA 5.0)

Identifier: 6.1.5
Parent bin: Nucleotide metabolism > purines
Child terms with annotated genes: Nucleotide metabolism > purines > catabolism > ureidoglycolate amidohydrolase (1); Nucleotide metabolism > purines > catabolism > guanosine deaminase (GSDA) (1); Nucleotide metabolism > purines > catabolism > NSH1-NSH2 nucleoside hydrolase heterodimer (2); Nucleotide metabolism > purines > catabolism > xanthine dehydrogenase (XDH) (2); Nucleotide metabolism > purines > catabolism > urate oxidase (UOX) (1); Nucleotide metabolism > purines > catabolism > S-allantoin synthase (TTL) (2); Nucleotide metabolism > purines > catabolism > allantoinase (2); Nucleotide metabolism > purines > catabolism > allantoate amidohydrolase (AAH) (1)

Nucleotide metabolism > purines > catabolism > ureidoglycolate amidohydrolase (1):
CALSI_Maker00025371

Nucleotide metabolism > purines > catabolism > guanosine deaminase (GSDA) (1):
CALSI_Maker00010572

Nucleotide metabolism > purines > catabolism > NSH1-NSH2 nucleoside hydrolase heterodimer (2):
CALSI_Maker00005029, CALSI_Maker00013514

Nucleotide metabolism > purines > catabolism > xanthine dehydrogenase (XDH) (2):
CALSI_Maker00027151, CALSI_Maker00013054

Nucleotide metabolism > purines > catabolism > urate oxidase (UOX) (1):
CALSI_Maker00036450

Nucleotide metabolism > purines > catabolism > S-allantoin synthase (TTL) (2):
CALSI_Maker00040830 CALSI_Maker00027026

Nucleotide metabolism > purines > catabolism > allantoinase (2):
CALSI_Maker00001144, CALSI_Maker00044610

Nucleotide metabolism > purines > catabolism > allantoate amidohydrolase (AAH) (1):
CALSI_Maker00020908
